Trehalose biosynthesis in Streptomyces caelestis

Class: Glycan biosynthesis. Proteins placed by automatic annotation (unreviewed entries).

Member: trehalose-phosphatase (EC 3.1.3.12). Genes: ADK41_30500 (A0A0M9X687), HDA41_003639 (A0A7W9H4Y2)
  alpha,alpha-trehalose 6-phosphate + H2O = alpha,alpha-trehalose + phosphate [RHEA:23420]
Other members. Genes: ADK41_10400 (A0A0M9X9K0), HDA41_006228 (A0A7W9HA97)
